Pyridoxine 5'-phosphate biosynthesis in Pseudonocardia sulfidoxydans NBRC 16205

Class: Cofactor biosynthesis. Proteins placed by automatic annotation (unreviewed entries).

Sub-pathway: pyridoxine 5'-phosphate from D-erythrose 4-phosphate
Step 3 of 5: phosphoserine transaminase (EC 2.6.1.52). Genes: serC (PSU4_48890, A0A511DM98)
  4-(phosphooxy)-L-threonine + 2-oxoglutarate = (R)-3-hydroxy-2-oxo-4-phosphooxybutanoate + L-glutamate [RHEA:16573]
  O-phospho-L-serine + 2-oxoglutarate = 3-phosphooxypyruvate + L-glutamate [RHEA:14329]
